Organism: Quercus lobata
Source: MapMan bin assignment (PLAZA 5.0)

Complex (9):
- MAG1 (Calcineurin-like metallo-phosphoesterase superfamily protein)
- LOC115960218 (vacuolar protein sorting-associated protein 26A)
- LOC115994444 (vacuolar protein sorting-associated protein 35A-like)
- QL93p0043_0002
- QL10p030230
- LOC115962936 (vacuolar protein sorting-associated protein 26C-like)
- QL04p095224
- LOC115976678 (vacuolar protein sorting-associated protein 26A-like)
- LOC115974518 (vacuolar protein sorting-associated protein 35B-like)

Regulatory factor (1):
- SNX1 (sorting nexin 1)

Regulatory factor (3):
- QL01p026215
- QL08p063961
- QL93p0181_0033

BLOC-1 regulatory complex (2):
- BLOS1 (GCN5L1 family protein)
- LOC115960696 (biogenesis of lysosome-related organelles complex 1 subunit 2-like)

MapMan bin: Vesicle trafficking > endocytic trafficking > Retromer-mediated protein recycling
Identifier: 22.4.2
Parent bin: Vesicle trafficking > endocytic trafficking
Child terms with annotated genes: Vesicle trafficking > endocytic trafficking > Retromer-mediated protein recycling > Retromer complex (9); Vesicle trafficking > endocytic trafficking > Retromer-mediated protein recycling > regulatory factor (SNX1) (1); Vesicle trafficking > endocytic trafficking > Retromer-mediated protein recycling > regulatory factor (SNX2) (3); Vesicle trafficking > endocytic trafficking > Retromer-mediated protein recycling > BLOC-1 regulatory complex (2)
